# Toll-like receptor signaling pathway - Drechmeria coniospora
KEGG pathway dcon04620
Organism: Drechmeria coniospora (Eukaryotes > Fungi > Ascomycetes > Sordariomycetes)
The steps and any description are KEGG's general ones. This genome's genes are matched to them by orthology.
Class: Organismal Systems > Immune system

Genes
DCS_00977 (63713620): (RefSeq) RacA [K04392]
DCS_08097 (63720740): (RefSeq) TRAF-like signal transducer [K03175; EC 2.3.2.27]
DCS_01885 (63714528): (RefSeq) mitogen activated protein kinase [K04371; EC 2.7.11.24]
DCS_01579 (63714222): (RefSeq) Mitogen-activated protein kinase HOG1 [K04441; EC 2.7.11.24]
DCS_08098 (63720741): (RefSeq) hypothetical protein [K04441; EC 2.7.11.24]
